Organism: Heyndrickxia shackletonii. Proteins placed by automatic annotation (unreviewed entries).

Sub-pathway: UDP from UMP (UMPK route)
Step 1 of 1: UMP kinase (EC 2.7.4.22). Genes: pyrH (AN964_01475, A0A0Q3TE52), pyrH (AN964_14600, A0A0Q3TKS9)
  UMP + ATP = UDP + ADP [RHEA:24400]

Sub-pathway: CTP from UDP
Step 2 of 2: CTP synthase (glutamine hydrolyzing) (EC 6.3.4.2). Genes: pyrG (AN964_19180, A0A0Q3TC13)
  UTP + L-glutamine + ATP + H2O = CTP + L-glutamate + ADP + phosphate + 2 H(+) [RHEA:26426]
  UTP + NH4(+) + ATP = CTP + ADP + phosphate + 2 H(+) [RHEA:16597]
  L-glutamine + H2O = L-glutamate + NH4(+) [RHEA:15889]

Pathway: CTP biosynthesis via de novo pathway (pyrimidine metabolism) in Heyndrickxia shackletonii.
